MapMan bin: Cell wall organisation > hemicellulose > xyloglucan > biosynthesis > 1,2-beta-galactosyltransferase (MUR3)
Species: Cardamine hirsuta
Database: MapMan bin assignment (PLAZA 5.0)
Identifier: 21.2.1.1.3
Parent bin: Cell wall organisation > hemicellulose > xyloglucan > biosynthesis

Genes assigned to this bin (1):
- CARHR110900
